Organism: Homo sapiens
Evidence: text mining, prediction, high-throughput screens or automatic expansion of pathway diagrams; not curated as such by hand

Text-mined or predicted regulation:
Transcription factors without a cited paper, each regulates transcription of [this gene product]: CEBPA, E2F1, EGR1, ESR1, ETS1, HNF4A, SPI1, TAL1, TFAP2C [PAZAR, DoRothEA confidence D]; RFX1 [ReMap, DoRothEA confidence D]

Intercellular roles and location: intracellular, transmembrane

Target: TMEM254
Identifier: Q8TBM7
Protein name: Transmembrane protein 254